photosynthesis light reactions

Organism: Zea mays Il14H
Source: MaizeGDB_E2P2_Il14H E2P2 pathway table (computationally predicted pathway/genome database)

Identifier: PWY-101
Pathway class: Electron Transfer Chains; Photosynthesis
Expected taxonomic range: Cyanobacteriota; Dictyochophyceae; Glaucocystophyceae; Chlorarachniophyceae; Raphidophyceae; Eustigmatophyceae; Dinophyceae; Chromerida; Bacillariophyta; Cryptophyta; Haptophyceae; Xanthophyceae; Chlorophyta; Euglenozoa; Rhodophyta; Phaeophyceae; Chrysophyceae; Bacteria; Viridiplantae
Evidence in the reference record: experimental

Summary (from the reference record of this pathway):
Photosynthesis is composed of two processes, the light reactions and the dark reactions. The light reactions take place in the two photosystems - photosystem I and photosystem II, where light energy is harvested and is used to power the transfer of electrons from water, via a series of electron donors and acceptors, to the final acceptor NADP+, which is reduced to NADPH. The NADPH generated by the light reactions is used for sugar synthesis in the dark reactions. The light reactions also generate a proton motive force across the thylakoid membrane, and the proton gradient is used to synthesize ATP. There are two general chemical reactions involved in the light reactions: water oxidation in photosystem II, and NADP reduction in photosystem I. Both of the photosystems are large multiprotein complexes contained within the thylakoid membranes of all types of plants, algae and cyanobacteria, and both photosystems capture the light by means of large antennae systems, consisting of chlorophylls and carotenoids. Photosystem II (PSII) utilizes solar energy for splitting water molecules, and transfers the electrons obtained from the water molecule via an electron transfer chain that ends with a plastoquinone. The excitation of the photosystem II reaction center (RC) via light absorption by chlorophylls in the antenna drives the transfer of a very high potential electron from the cluster of four chlorophylls bound to the D1- and D2-proteins (known as P680) to a pheophytin acceptor, resulting in a P680* radical. The radical transfers the electron to a firmly bound a plastoquinone (PQ) called QA, which transfers it to a second, not firmly bound PQ, called QB. When QB is fully reduced and protonated to PLASTOQUINOL-1 (PQH2) form, it diffuses from the QB-binding site into the lipid matrix of the membrane (for more information see photosystem II). The path between the two photosystems is not direct. The QB plastoquinone first transfers the electrons to a third complex, the plastoquinol--plastocyanin reductase (better known as the cytochrome b6f complex monomer), where the electrons are transferred to the protein plastocyanin. Finally plastocyanin travels to photosystem I, and delivers the electrons to one of its components, P700, which is located on the inside of the thylakoids (the lumen). photosystem I (PS I) catalyzes the light driven electron transfer from plastocyanin to a ferredoxin, which is on the stromal side of the membrane. As in photosystem II, photosystem I performs both light capturing and electron transfer. The light capturing is performed by the large antenna system that consists of 90 antenna chlorophylls and 22 carotenoids. The electron transport chain consists of six chlorophylls, two phylloquinones and three [4Fe-4S] iron-sulfur clusters. The electron transfer chain of PS I starts with P700, a heterodimer of a chlorophyll a and a chlorophyll a' (the C13 epimer of chlorophyll a). As in photosystem II, a high energy electron is removed from P700 after excitation by light, and that electron is transferred through the system. The role of the electron delivered from photosystem II by plastocyanin is to re-reduce P700. From P700 the electron is transferred stepwise to A (a chlorophyll a molecule), A0 (another chlorophyll a molecule), A1 (a phylloquinone molecule) and then through three 4Fe4S clusters, named FX, FA and FB. From the terminal 4Fe4S cluster, FB, the electron is transferred to the 2Fe2S cluster of a ferredoxin, which leaves photosystem I and transfers the electron to the ferredoxin-NADP oxidoreductase (EC 1.18.1.2), where NADP+ is finally reduced to NADPH. Under conditions of iron limitation, a flavodoxin may replace the ferredoxin [PMID 15977059]. Cyanobacterial PS I can exist in both trimeric and monomeric forms. The trimeric form has been shown to be the prominent oligomeric state at low light intensity. The monomeric unit of PSI from Synechococcus elongatus consists of 12 protein subunits, to which 127 cofactors are non-covalently bound. Some components of photosystem I and photosystem II in plants are different from those in photosynthetic microbes.

Reaction steps:
1. hν [cytosol] + 2 plastoquinone + 4 H+ [out] + 2 H2O [in] => 2 plastoquinol + 4 H+ [in] + dioxygen [in] (EC 1.10.3.9; PSII-RXN)
   enzyme: photosystem II, encoded by Zm00028ab029140, Zm00028ab035780, Zm00028ab051080, Zm00028ab072420, Zm00028ab078120, Zm00028ab091190, Zm00028ab092020, Zm00028ab125760, Zm00028ab126880, Zm00028ab141840, Zm00028ab153770, Zm00028ab162170, Zm00028ab164330, Zm00028ab241860, Zm00028ab252210, Zm00028ab305930, Zm00028ab317170, Zm00028ab339070, Zm00028ab344810, Zm00028ab345270, Zm00028ab362340, Zm00028ab367930, Zm00028ab368690, Zm00028ab390710, Zm00028ab431650, Zm00028ab448190, Zm00028ab448210
2. a plastoquinol + 2 oxidized plastocyanin [in] + 2 H+ [out] => a plastoquinone + 4 H+ [in] + 2 reduced plastocyanin [in] (EC 7.1.1.6; PLASTOQUINOL--PLASTOCYANIN-REDUCTASE-RXN)
   no enzyme is linked to this step in the database
3. hν [cytosol] + a reduced plastocyanin [in] + an oxidized ferredoxin [iron-sulfur] cluster [out] => an oxidized plastocyanin [in] + a reduced ferredoxin [iron-sulfur] cluster [out] (EC 1.97.1.12; RXN-15479)
   enzyme: photosystem I, encoded by Zm00028ab021940, Zm00028ab027820, Zm00028ab060030, Zm00028ab084710, Zm00028ab119970, Zm00028ab162270, Zm00028ab194200, Zm00028ab219830, Zm00028ab274980, Zm00028ab275940, Zm00028ab275950, Zm00028ab328690, Zm00028ab390300, Zm00028ab390310, Zm00028ab448080, Zm00028ab448090
4. NADP+ [out] + H+ [out] + 2 reduced ferredoxin [iron-sulfur] cluster [out] <=> 2 oxidized ferredoxin [iron-sulfur] cluster [out] + NADPH [out] (EC 1.18.1.2; 1.18.1.2-RXN)
   enzyme: ferredoxin--NADP(+) reductase, encoded by Zm00028ab060530, Zm00028ab085410, Zm00028ab090330, Zm00028ab123850, Zm00028ab143830, Zm00028ab276160, Zm00028ab291860, Zm00028ab291870, Zm00028ab291880, Zm00028ab307500, Zm00028ab372480, Zm00028ab389310

Genes (55): Zm00028ab029140, Zm00028ab035780, Zm00028ab051080, Zm00028ab072420, Zm00028ab078120, Zm00028ab091190, Zm00028ab092020, Zm00028ab125760, Zm00028ab126880, Zm00028ab141840, Zm00028ab153770, Zm00028ab162170, Zm00028ab164330, Zm00028ab241860, Zm00028ab252210, Zm00028ab305930, Zm00028ab317170, Zm00028ab339070, Zm00028ab344810, Zm00028ab345270, Zm00028ab362340, Zm00028ab367930, Zm00028ab368690, Zm00028ab390710, Zm00028ab431650, Zm00028ab448190, Zm00028ab448210, Zm00028ab021940, Zm00028ab027820, Zm00028ab060030, Zm00028ab084710, Zm00028ab119970, Zm00028ab162270, Zm00028ab194200, Zm00028ab219830, Zm00028ab274980, Zm00028ab275940, Zm00028ab275950, Zm00028ab328690, Zm00028ab390300, Zm00028ab390310, Zm00028ab448080, Zm00028ab448090, Zm00028ab060530, Zm00028ab085410, Zm00028ab090330, Zm00028ab123850, Zm00028ab143830, Zm00028ab276160, Zm00028ab291860, Zm00028ab291870, Zm00028ab291880, Zm00028ab307500, Zm00028ab372480, Zm00028ab389310
